RNA biosynthesis > RNA polymerase II-dependent transcription > RNA polymerase-II phosphorylation/dephosphorylation
Chlamydomonas reinhardtii, MapMan bin assignment (PLAZA 5.0)

Identifier: 15.3.2
Parent bin: RNA biosynthesis > RNA polymerase II-dependent transcription
Child terms with annotated genes: RNA biosynthesis > RNA polymerase II-dependent transcription > RNA polymerase-II phosphorylation/dephosphorylation > CTDK-I protein kinase complex (1); RNA biosynthesis > RNA polymerase II-dependent transcription > RNA polymerase-II phosphorylation/dephosphorylation > group-I phosphatase (1); RNA biosynthesis > RNA polymerase II-dependent transcription > RNA polymerase-II phosphorylation/dephosphorylation > group-III phosphatase (2)

RNA biosynthesis > RNA polymerase II-dependent transcription > RNA polymerase-II phosphorylation/dephosphorylation > CTDK-I protein kinase complex (1):
CHLRE_08g385850v5

RNA biosynthesis > RNA polymerase II-dependent transcription > RNA polymerase-II phosphorylation/dephosphorylation > group-I phosphatase (1):
CHLRE_06g280500v5

RNA biosynthesis > RNA polymerase II-dependent transcription > RNA polymerase-II phosphorylation/dephosphorylation > group-III phosphatase (2):
CHLRE_09g391541v5 CHLRE_06g284450v5
